Pathway: Endocytosis - Acyrthosiphon pisum (pea aphid)
KEGG pathway api04144
Organism: Acyrthosiphon pisum (pea aphid) (Eukaryotes > Animals > Insects > other Insecta)
The steps and any description are KEGG's general ones. This genome's genes are matched to them by orthology.
Class: Cellular Processes > Transport and catabolism

Endocytosis is a mechanism for cells to remove ligands, nutrients, and plasma membrane (PM) proteins, and lipids from the cell surface, bringing them into the cell interior. Transmembrane proteins entering through clathrin-dependent endocytosis (CDE) have sequences in their cytoplasmic domains that bind to the APs (adaptor-related protein complexes) and enable their rapid removal from the PM. In addition to APs and clathrin, there are numerous accessory proteins including dynamin. Depending on the various proteins that enter the endosome membrane, these cargoes are sorted to distinct destinations. Some cargoes, such as nutrient receptors, are recycled back to the PM. Ubiquitylated membrane proteins, such as activated growth-factor receptors, are sorted into intraluminal vesicles and eventually end up in the lysosome lumen via multivesicular endosomes (MVEs). There are distinct mechanisms of clathrin-independent endocytosis (CIE) depending upon the cargo and the cell type.

## Interactions and regulation (reference wiring, genes placed by orthology)
* The complex of EndoA/EndoB + Cbl binds Egfr.
* The complex of lqf + Eps-15 binds Egfr.
* Cbl group (Cbl, Nedd4, elgi, Su(dx), 100163302 [MDM2], 100575177 [TRAF6], 100167591 [SMURF], 100575334 [SMURF]) ubiquitinates Egfr.
* Vps45 binds Rbsn-5.
* Rbsn-5 binds Past1/100165475 [EHD1].
* Past1/100165475 [EHD1] binds Rip11.
* Rip11 binds Rab11.
* Vps60 binds Vps4.
* Vps4 binds Vta1.
* 100162457 [CHMP7] binds shrb/100167527 [CHMP4A_B]/100572335 [CHMP4A_B].
* shrb/100167527 [CHMP4A_B]/100572335 [CHMP4A_B] binds ALiX.
* Chmp1 binds the complex of Vps4 + Vta1 and Vps2.
* Hrs/100163355 [HGS] binds Stam.
* Mvb12 binds ALiX.

## Genes
* Arf6 (100163554): ADP-ribosylation factor 6 [K07941]
* 100161889: phosphatidylinositol 4-phosphate 5-kinase type-1 beta [K00889; EC 2.7.1.68]
* 100167842: phosphatidylinositol 4-phosphate 5-kinase type-1 alpha isoform X2 [K00889; EC 2.7.1.68]
* 115034895: phosphatidylinositol 4-phosphate 5-kinase type-1 alpha-like [K00889; EC 2.7.1.68]
* shi (100168088): dynamin isoform X1 [K01528; EC 3.6.5.5]
* Chc (100168040): clathrin heavy chain [K04646]
* AP-2alpha (100164479): AP-2 complex subunit alpha [K11824]
* 100160612: AP-2 complex subunit mu [K11826]
* 100168951: AP-2 complex subunit mu [K11826]
* AP-2sigma (100160172): clathrin coat assembly protein ap17-like [K11827]
* 100164283: TGF-beta receptor type-1 isoform X2 [K04674; EC 2.7.11.30]
* Sara (100162129): zinc finger FYVE domain-containing protein 9 [K04679]
* Egfr (100168353): epidermal growth factor receptor isoform X1 [K04361; EC 2.7.10.1]
* Cbl (100159071): E3 ubiquitin-protein ligase CBL-B [K04707; EC 2.3.2.27]
* EndoA (100169394): endophilin-A isoform X1 [K11247]
* EndoB (100167004): endophilin-B1 isoform X1 [K11248]
* Amph (100169315): amphiphysin isoform X2 [K12562]
* lqf (100161659): epsin-2 isoform X2 [K12471]
* Eps-15 (100163478): epidermal growth factor receptor substrate 15-like 1 isoform X1 [K12472]
* spartin (100163918): protein spartin [K19366]
* Nedd4 (100159671): E3 ubiquitin-protein ligase NEDD4 isoform X2 [K10591; EC 2.3.2.26]
* 100163302: E3 ubiquitin-protein ligase Mdm2 isoform X1 [K06643; EC 2.3.2.27]
* 100575177: TNF receptor-associated factor 3 [K03175; EC 2.3.2.27]
* elgi (100575928): E3 ubiquitin-protein ligase NRDP1 [K11981; EC 2.3.2.27]
* 100167591: E3 ubiquitin-protein ligase SMURF2 [K04678; EC 2.3.2.26]
* 100575334: LOW QUALITY PROTEIN: E3 ubiquitin-protein ligase Smurf1-like [K04678; EC 2.3.2.26]
* Su(dx) (100159135): E3 ubiquitin-protein ligase Su(dx) [K05633; EC 2.3.2.26]
* 100163314: low density lipoprotein receptor adapter protein 1-like [K12474]
* Dab (100161833): protein disabled isoform X1 [K12475]
* Gprk1 (100166085): G protein-coupled receptor kinase 1 isoform X1 [K00910; EC 2.7.11.15]
* Gprk2 (100165035): G protein-coupled receptor kinase 2 [K08291; EC 2.7.11.16]
* 100161284: arrestin homolog isoform X1 [K04439]
* krz (103310972): arrestin red cell [K04439]
* 100160932: neural Wiskott-Aldrich syndrome protein [K23612]
* 100167078: formin-like protein 14 [K23612]
* 100570880: formin-like protein 14 [K23612]
* Arp2 (100166242): actin-related protein 2 [K17260]
* Arp3 (100160585): actin-related protein 3 [K18584]
* Arpc1 (100166913): actin-related protein 2/3 complex subunit 1A [K05757]
* Arpc2 (100168789): probable actin-related protein 2/3 complex subunit 2 [K05758]
* Arpc3A (100159878): actin-related protein 2/3 complex subunit 3 [K05756]
* Arpc4 (100160504): actin-related protein 2/3 complex subunit 4 [K05755]
* Arpc5 (100160989): actin-related protein 2/3 complex subunit 5-B [K05754]
* 100159065: heat shock 70 kDa protein cognate 4 [K03283]
* 100160289: heat shock protein 70 A1-like [K03283]
* 100163748: heat shock 70 kDa protein cognate 4 [K03283]
* 100167145: heat shock protein 68-like [K03283]
* 100168026: heat shock protein 70 B2 [K03283]
* 100168413: heat shock protein 68-like [K03283]
* 100570349: heat shock protein 68-like [K03283]
* SWIP (100159910): WASH complex subunit 4 [K18465]
* Strump (100165971): WASH complex subunit 5 [K18464]
* wash (103310517): WASH complex subunit 1 [K18461]
* CCDC53 (100168435): WASH complex subunit CCDC53 homolog [K18463]
* 100164370: F-actin-capping protein subunit alpha [K10364]
* 100169207: F-actin-capping protein subunit alpha [K10364]
* cpb (100159311): F-actin-capping protein subunit beta [K10365]
* Vps29 (100168631): vacuolar protein sorting-associated protein 29 [K18467]
* 100571508: vacuolar protein sorting-associated protein 29-like [K18467]
* Vps26 (100168104): vacuolar protein sorting-associated protein 26B-like [K18466]
* Vps35 (100168020): vacuolar protein sorting-associated protein 35 [K18468]
* Snx3 (100165609): sorting nexin-like [K17918]
* 100160443: STAM-binding protein isoform X1 [K11866; EC 3.4.19.12]
* Rab7 (100161383): ras-related protein Rab-7-like [K07897; EC 3.6.5.2]
* 100163355: hepatocyte growth factor-regulated tyrosine kinase substrate [K12182]
* Hrs (100165322): hepatocyte growth factor-regulated tyrosine kinase substrate [K12182]
* Stam (100167292): signal transducing adapter molecule 1 [K04705]
* TSG101 (100158811): tumor susceptibility gene 101 protein isoform X1 [K12183]
* Mvb12 (100164562): multivesicular body subunit 12B isoform X1 [K12186]
* Vps28 (100169088): Vacuolar protein sorting-associated protein 28 homolog [K12184]
* Vps37B (100166403): vacuolar protein sorting-associated protein 37B [K12185]
* Vsp37A (100168859): vacuolar protein sorting-associated protein 37A isoform X1 [K12185]
* lsn (100163325): ELL complex EAP30 subunit-like [K12188]
* Vps36 (100166056): LOW QUALITY PROTEIN: vacuolar protein-sorting-associated protein 36 [K12190]
* Vps25 (100168277): vacuolar protein-sorting-associated protein 25 [K12189]
* Vps20 (100168253): charged multivesicular body protein 6-A [K12195]
* shrb (100166371): charged multivesicular body protein 4b [K12194]
* 100167527: charged multivesicular body protein 4c-like [K12194]
* 100572335: charged multivesicular body protein 4c-like [K12194]
* Vps24 (100160227): charged multivesicular body protein 3-like [K12193]
* Vps2 (100168089): charged multivesicular body protein 2a [K12191]
* 100162457: charged multivesicular body protein 7 isoform X1 [K15053]
* Vps4 (100159853): vacuolar protein sorting-associated protein 4B [K12196]
* Vta1 (100168747): vacuolar protein sorting-associated protein VTA1 homolog [K12199]
* Chmp1 (100160376): chromatin modifying protein 1-like [K12197]
* Vps60 (100160018): charged multivesicular body protein 5 [K12198]
* Ist1 (100159299): IST1 homolog [K19476]
* ALiX (100159391): programmed cell death 6-interacting protein [K12200]
* 100168533: maspardin [K19367]
* Lerp (100161559): cation-independent mannose-6-phosphate receptor isoform X1 [K06564]
* Snx1 (100160254): sorting nexin-2 [K17917]
* Snx6 (100166208): sorting nexin-6 isoform X1 [K17920]
* Src64B (100160649): tyrosine-protein kinase Src64B [K05704; EC 2.7.10.2]
* 100160039: transforming protein Rho-like [K04513]
* 100162082: transforming protein Rho-like [K04513]
* 100165277: ras-like GTP-binding protein Rho1 [K04513]
* Rab5 (100163937): ras-related protein Rab-5C [K07888]
* 100165445: early endosome antigen 1 isoform X1 [K12480]
* Rbsn-5 (100160964): rabenosyn-5 [K12481]
* 100165475: EH domain-containing protein 3 [K12483]
* Past1 (100166389): EH domain-containing protein 1 [K12483]
* Vps45 (100161362): vacuolar protein sorting-associated protein 45 isoform X2 [K12479]
* 100164545: sorting nexin-4 [K17919]
* Rab10 (100160609): ras-related protein Rab-10 [K07903]
* 100160370: ras-related protein Rab-8B isoform X1 [K07901]
* Rab35 (100162786): ras-related protein Rab-35 [K07876]
* Rab11 (100166044): ras-related protein Rab-11A isoform X2 [K07904]
* Rip11 (100168409): rab11 family-interacting protein 5 isoform X2 [K12484]
* Khc (100161601): kinesin heavy chain [K10396; EC 5.6.1.3]
* 100166273: rab11 family-interacting protein 4 isoform X4 [K12485]
* baz (100162138): partitioning defective 3 homolog B isoform X4 [K04237]
* par-6 (100169272): partitioning defective protein 6 [K06093]
* 100160542: atypical protein kinase C-like [K06069; EC 2.7.11.13]
* aPKC (100166344): atypical protein kinase C isoform X1 [K06069; EC 2.7.11.13]
* Cdc42 (100145828): cell division cycle 42 [K04393]
* 100167404: stromal membrane-associated protein 1 isoform X1 [K12486]
* Git (100169038): ARF GTPase-activating protein GIT2 isoform X2 [K12487]
* CenB1A (100165688): arf-GAP with coiled-coil, ANK repeat and PH domain-containing protein 3 isoform X2 [K12489]
* CenG1A (100169536): centaurin-gamma-1A isoform X2 [K12491]
* ArfGAP1 (100163643): ADP-ribosylation factor GTPase-activating protein 1 isoform X1 [K12492]
* ArfGAP3 (100190997): ADP-ribosylation factor GTPase activating protein 2 [K12493]
* Efa6 (100166992): PH and SEC7 domain-containing protein 2 isoform X1 [K12494]
* siz (100162626): IQ motif and SEC7 domain-containing protein 1 isoform X2 [K12495]
* step (100162397): cytohesin-1 [K18441]
* Sec71 (100167175): brefeldin A-inhibited guanine nucleotide-exchange protein 1 [K18442]
* garz (100159583): Golgi-specific brefeldin A-resistance guanine nucleotide exchange factor 1 [K18443]
* Arf1 (100163116): ADP-ribosylation factor 1 [K07937]
* Arf4 (100144907): ADP ribosylation factor 2 [K07939]
